L-lysine degradation via saccharopine pathway in Sedimentitalea nanhaiensis

Class: Amino-acid degradation. Proteins placed by automatic annotation (unreviewed entries).

Sub-pathway: glutaryl-CoA from L-lysine
Step 6 of 6: dihydrolipoyllysine-residue succinyltransferase (EC 2.3.1.61). Genes: SAMN05216236_11875 (A0A1I7CPP6)
  N(6)-[(R)-dihydrolipoyl]-L-lysyl-[protein] + succinyl-CoA = N(6)-[(R)-S(8)-succinyldihydrolipoyl]-L-lysyl-[protein] + CoA [RHEA:15213]
